AGORA2 Prevotella nanceiensis DSM 19126: genome-scale metabolic model of Prevotella nanceiensis DSM 19126 (version 2.01)
AGORA2 reconstructs the metabolism of human-associated microbes: drafts from KBase/ModelSEED refined with the DEMETER pipeline (Heinken et al. 2023, PMID 36658342).

The model has 1062 reactions, 1020 metabolites and 476 genes. Metabolites by compartment: cytoplasm 822, extracellular 99, periplasm 99.
Reactions are grouped by the subsystem they have in other AGORA2 strains.

Subsystems (reactions, genes):
- Transport, periplasmatic: 194, 0
- Fatty acid synthesis: 116, 8
- Glycerophospholipid metabolism: 110, 15
- Exchange/demand reaction: 110, 102
- Nucleotide interconversion: 55, 28
- Cell wall biosynthesis: 30, 17
- Lipopolysaccharide biosynthesis: 30, 11
- Folate metabolism: 27, 21
- Glycolysis/gluconeogenesis: 24, 24
- Peptide metabolism: 18, 4
- Vitamin B2 metabolism: 14, 13
- Citric acid cycle: 14, 15
- NAD metabolism: 14, 13
- Aminosugar metabolism: 13, 19
- Starch and sucrose metabolism: 13, 10
- Ubiquinone and other terpenoid-quinone biosynthesis: 13, 11
- Respiration: 13, 4
- Arginine and proline metabolism: 12, 9
- Purine synthesis: 12, 10
- Pyrimidine synthesis: 12, 16
- Pyrimidine catabolism: 12, 10
- CoA synthesis: 11, 9
- Pentose phosphate pathway: 11, 10
- Terpenoid backbone biosynthesis: 10, 8
- Phenylalanine metabolism: 10, 12
- Purine catabolism: 9, 8
- Pyruvate metabolism: 9, 9
- Vitamin B6 metabolism: 9, 10
- Fructose and mannose metabolism: 9, 8
- Propanoate metabolism: 8, 8
- Methionine and cysteine metabolism: 8, 7
- Alanine and aspartate metabolism: 8, 8
- Pentose and glucuronate interconversions: 7, 7
- Glycine, serine, alanine, and threonine metabolism: 7, 8
- Thiamine metabolism: 7, 8
- Vitamin B12 metabolism: 6, 1
- Drug metabolism: 6, 2
- Galactose metabolism: 6, 7
- Valine, leucine, and isoleucine metabolism: 6, 2
- Plant polysaccharide degradation: 5, 4
- Lysine metabolism: 4, 4
- Nucleotide salvage pathway: 4, 3
- Tryptophan metabolism: 4, 5
- Fatty acid oxidation: 3, 4
- Glutathione metabolism: 3, 5
- Glutamate metabolism: 3, 4
- Aminobenzoate degradation: 2, 3
- Beta-alanine metabolism: 2, 2
- Biotin metabolism: 2, 2
- Heme synthesis: 2, 2
- Cholesterol metabolism: 2, 2
- Histidine metabolism: 2, 3
- Nucleotide sugar metabolism: 2, 2
- Urea cycle: 2, 1
- Glyoxylate and dicarboxylate metabolism: 2, 2
- Others: 2, 2
- ROS detoxification: 2, 3
- Heparan sulfate degradation: 1, 1
- Ascorbate and aldarate metabolism: 1, 1
- tRNA Charging: 1, 1
- Tetrahydrobiopterin metabolism: 1, 1
- Miscellaneous: 1, 0
- Squalene and cholesterol synthesis: 1, 2
- O-glycan degradation: 1, 2
- Sulfur metabolism: 1, 1
- Tyrosine metabolism: 1, 4
- Unassigned: 1, 1
- Reactions with no subsystem: 1, 0

Biomass reaction biomass254: 0.0030965 10-Formyltetrahydrofolate + 0.0030965 2-Demethylmenaquinone 8 + 0.0030965 5-Methyltetrahydrofolate + 0.0030965 acyl carrier protein + 0.025011 Peptidoglycan polymer (n subunits) + 0.0030965 Adenosylcobalamin + 0.42793 L-alanine + 0.0030965 S-Adenosyl-L-methionine + 0.2467 L-arginine + 0.20083 L-asparagine + 0.20083 L-aspartate + 40.1102 ATP + 0.0030965 calcium(2+) + 0.0030965 Chloride + 0.010648 cardiolipin (tetraoctadecanoyl, n-C18:0) + 0.010648 cardiolipin (14-methyl-hexadecanoyl, anteiso-C17) + 0.010648 cardiolipin (15-methyl-hexadecanoyl, iso-C17) + 0.0030965 Coenzyme A + 0.0030965 Co2+ + 0.025011 core oligosaccharide lipid A + 0.084104 CTP + 0.0030965 Cu2+ + 0.076146 L-cysteine + 0.019754 dATP + 0.012291 dCTP + 0.012291 dGTP + DNA replication + 0.02504 dTDP-L-rhamnose + 0.019754 dTTP + 0.0030965 Flavin adenine dinucleotide oxidized + 0.0030965 Fe2+ + 0.0030965 Fe3+ + 0.21909 L-glutamine + 0.21909 L-glutamate + 0.50987 Glycine + 0.0030965 Reduced glutathione + 0.13541 GTP + 35.5403 Water + 0.079264 L-histidine + 0.2418 L-isoleucine + 0.0030965 potassium + 0.02504 KDO(2)-lipid IV(A) with laurate + 0.37539 L-leucine + 0.28544 L-lysine + 0.1278 L-methionine + 0.0030965 magnesium + 0.0030965 Mn2+ + 0.0030965 Menaquinone 8 + 0.0030965 Nicotinamide adenine dinucleotide + 0.0030965 Nicotinamide adenine dinucleotide phosphate + 0.010648 phosphatidylethanolamine (dioctadecanoyl, n-C18:0) + 0.010648 Phosphatidylethanolamine (14-methyl-hexadecanoyl, anteiso-C17) + 0.010648 Phosphatidylethanolamine (15-methyl-hexadecanoyl, iso-C17) + 0.010648 Phosphatidylglycerol (dioctadecanoyl, n-C18:0) + 0.010648 Phosphatidylglycerol (14-methyl-hexadecanoyl, anteiso-C17) + 0.010648 Phosphatidylglycerol (15-methyl-hexadecanoyl, iso-C17) + 0.15452 L-phenylalanine + 0.0030965 Protoheme + 0.18435 L-proline + Protein biosynthesis + 0.0030965 Putrescine + 0.0030965 Pyridoxal 5-phosphate + 0.0030965 Ubiquinone-8 + 0.0030965 Riboflavin + RNA transcription + 0.17946 L-serine + 0.0030965 Siroheme + 0.0030965 sulfate + 0.0030965 Spermidine + 0.0030965 5,6,7,8-Tetrahydrofolate + 0.0030965 Thiamine diphosphate + 0.21107 L-threonine + 0.047202 L-tryptophan + 0.12068 L-tyrosine + 0.025011 Undecaprenyl diphosphate + 0.090832 UTP + 0.35223 L-valine + 0.0030965 Zinc => 0.025011 Peptidoglycan polymer (n-1 subunits) + 40 ADP + 0.0030965 apoprotein + Produced biomass + 0.0030965 Cobinamide + 0.0030965 5,6-Dimethylbenzimidazole + 40 proton + 39.9969 hydrogenphosphate + 0.48461 Diphosphate